Pyridoxine 5'-phosphate biosynthesis in Kingella kingae ATCC 23330

Class: Cofactor biosynthesis. Proteins placed by automatic annotation (unreviewed entries).

Sub-pathway: pyridoxine 5'-phosphate from D-erythrose 4-phosphate
Step 3 of 5: phosphoserine transaminase (EC 2.6.1.52). Genes: serC (HMPREF0476_0954, F5S6X1)
  O-phospho-L-serine + 2-oxoglutarate = 3-phosphooxypyruvate + L-glutamate [RHEA:14329]
  4-(phosphooxy)-L-threonine + 2-oxoglutarate = (R)-3-hydroxy-2-oxo-4-phosphooxybutanoate + L-glutamate [RHEA:16573]
Step 4 of 5: 4-hydroxythreonine-4-phosphate dehydrogenase (EC 1.1.1.262). Genes: pdxA (HMPREF0476_0133, F5S4K0)
  4-(phosphooxy)-L-threonine + NAD(+) = 3-amino-2-oxopropyl phosphate + CO2 + NADH [RHEA:32275]
Step 5 of 5: pyridoxine 5'-phosphate synthase (EC 2.6.99.2). Genes: pdxJ (HMPREF0476_0858, F5S6M5)
  3-amino-2-oxopropyl phosphate + 1-deoxy-D-xylulose 5-phosphate = pyridoxine 5'-phosphate + phosphate + 2 H2O + H(+) [RHEA:15265]
